Lipoprotein biosynthesis (signal peptide cleavage) in Marinobacter nauticus VT8

Class: Protein modification. Proteins placed by automatic annotation (unreviewed entries).

Other members. Genes: lspA (Maqu_0863, A1TYZ0), lspA (Maqu_0889, A1TZ16), lspA (Maqu_1404, A1U0H2), lspA (Maqu_1409, A1U0H7), lspA (Maqu_3274, A1U5S6)
